# Fatty acid degradation - Burkholderia pseudomallei 1710b
KEGG pathway bpm00071
Organism: Burkholderia pseudomallei 1710b (Prokaryotes > Bacteria > Betaproteobacteria > Burkholderia)
Derived from the reference map by orthology, which does not show that the pathway is active here.
Class: Metabolism > Lipid metabolism

[beta-Oxidation (module M00087, complete in this genome)]
(1) Palmitoyl-CoA => trans-Hexadec-2-enoyl-CoA. Palmitoyl-CoA + FAD <=> trans-Hexadec-2-enoyl-CoA + FADH2 (R01279, EC 1.3.8.7, 1.3.8.8). Catalysed by acyl-CoA dehydrogenase: BURPS1710b_0705, BURPS1710b_0818, BURPS1710b_1459, BURPS1710b_A0947, BURPS1710b_A1147; long-chain-acyl-CoA dehydrogenase: BURPS1710b_0285.
(2) trans-Hexadec-2-enoyl-CoA <=> (S)-3-Hydroxyhexadecanoyl-CoA. (S)-3-Hydroxyhexadecanoyl-CoA <=> trans-Hexadec-2-enoyl-CoA + H2O (R04738, EC 4.2.1.17). Catalysed by enoyl-CoA hydratase: paaF (BURPS1710b_3563); 3-hydroxyacyl-CoA dehydrogenase / enoyl-CoA hydratase / 3-hydroxybutyryl-CoA epimerase: fadB (BURPS1710b_0287).
(3) (S)-3-Hydroxyhexadecanoyl-CoA <=> 3-Oxopalmitoyl-CoA. (S)-3-Hydroxyhexadecanoyl-CoA + NAD+ <=> 3-Oxopalmitoyl-CoA + NADH + H+ (R04737, EC 1.1.1.35). Catalysed by 3-hydroxyacyl-CoA dehydrogenase / enoyl-CoA hydratase / 3-hydroxybutyryl-CoA epimerase: fadB; 3-hydroxyacyl-CoA dehydrogenase: pimF (BURPS1710b_0633), fadB (BURPS1710b_0858), BURPS1710b_2455.
(4) 3-Oxopalmitoyl-CoA <=> Tetradecanoyl-CoA + Acetyl-CoA. Tetradecanoyl-CoA + Acetyl-CoA <=> CoA + 3-Oxopalmitoyl-CoA (R03991, EC 2.3.1.16). Catalysed by acetyl-CoA acyltransferase: fadA (BURPS1710b_0859), atoB-2 (BURPS1710b_2453).
(5) Tetradecanoyl-CoA => trans-Tetradec-2-enoyl-CoA. Tetradecanoyl-CoA + FAD <=> trans-Tetradec-2-enoyl-CoA + FADH2 (R03990, EC 1.3.8.7, 1.3.8.8). Catalysed by acyl-CoA dehydrogenase: BURPS1710b_0705, BURPS1710b_0818, BURPS1710b_1459, BURPS1710b_A0947, BURPS1710b_A1147; long-chain-acyl-CoA dehydrogenase: BURPS1710b_0285.
(6) trans-Tetradec-2-enoyl-CoA <=> (S)-3-Hydroxytetradecanoyl-CoA. (S)-3-Hydroxytetradecanoyl-CoA <=> trans-Tetradec-2-enoyl-CoA + H2O (R04740, EC 4.2.1.17). Catalysed by enoyl-CoA hydratase: paaF; 3-hydroxyacyl-CoA dehydrogenase / enoyl-CoA hydratase / 3-hydroxybutyryl-CoA epimerase: fadB.
(7) (S)-3-Hydroxytetradecanoyl-CoA <=> 3-Oxotetradecanoyl-CoA. (S)-3-Hydroxytetradecanoyl-CoA + NAD+ <=> 3-Oxotetradecanoyl-CoA + NADH (R04739, EC 1.1.1.35). Catalysed by 3-hydroxyacyl-CoA dehydrogenase / enoyl-CoA hydratase / 3-hydroxybutyryl-CoA epimerase: fadB; 3-hydroxyacyl-CoA dehydrogenase: pimF, fadB, BURPS1710b_2455.
(8) 3-Oxotetradecanoyl-CoA <=> Lauroyl-CoA + Acetyl-CoA. Lauroyl-CoA + Acetyl-CoA <=> CoA + 3-Oxotetradecanoyl-CoA (R03858, EC 2.3.1.16). Catalysed by acetyl-CoA acyltransferase: fadA, atoB-2.
(9) Lauroyl-CoA => 2-trans-Dodecenoyl-CoA. Lauroyl-CoA + FAD <=> 2-trans-Dodecenoyl-CoA + FADH2 (R03857, EC 1.3.8.7, 1.3.8.8). Catalysed by acyl-CoA dehydrogenase: BURPS1710b_0705, BURPS1710b_0818, BURPS1710b_1459, BURPS1710b_A0947, BURPS1710b_A1147; long-chain-acyl-CoA dehydrogenase: BURPS1710b_0285.
(10) 2-trans-Dodecenoyl-CoA <=> (S)-3-Hydroxydodecanoyl-CoA. (S)-3-Hydroxydodecanoyl-CoA <=> 2-trans-Dodecenoyl-CoA + H2O (R04170, EC 4.2.1.17). Catalysed by enoyl-CoA hydratase: paaF; 3-hydroxyacyl-CoA dehydrogenase / enoyl-CoA hydratase / 3-hydroxybutyryl-CoA epimerase: fadB.
(11) (S)-3-Hydroxydodecanoyl-CoA <=> 3-Oxododecanoyl-CoA. (S)-3-Hydroxydodecanoyl-CoA + NAD+ <=> 3-Oxododecanoyl-CoA + NADH + H+ (R04741, EC 1.1.1.35). Catalysed by 3-hydroxyacyl-CoA dehydrogenase / enoyl-CoA hydratase / 3-hydroxybutyryl-CoA epimerase: fadB; 3-hydroxyacyl-CoA dehydrogenase: pimF, fadB, BURPS1710b_2455.
(12) 3-Oxododecanoyl-CoA <=> Decanoyl-CoA + Acetyl-CoA. Decanoyl-CoA + Acetyl-CoA <=> CoA + 3-Oxododecanoyl-CoA (R04742, EC 2.3.1.16). Catalysed by acetyl-CoA acyltransferase: fadA, atoB-2.
(13) Decanoyl-CoA => trans-Dec-2-enoyl-CoA. Decanoyl-CoA + FAD <=> trans-Dec-2-enoyl-CoA + FADH2 (R04754, EC 1.3.8.7, 1.3.8.8). Catalysed by acyl-CoA dehydrogenase: BURPS1710b_0705, BURPS1710b_0818, BURPS1710b_1459, BURPS1710b_A0947, BURPS1710b_A1147; long-chain-acyl-CoA dehydrogenase: BURPS1710b_0285.
(14) trans-Dec-2-enoyl-CoA <=> (S)-Hydroxydecanoyl-CoA. (S)-Hydroxydecanoyl-CoA <=> trans-Dec-2-enoyl-CoA + H2O (R04744, EC 4.2.1.17). Catalysed by enoyl-CoA hydratase: paaF; 3-hydroxyacyl-CoA dehydrogenase / enoyl-CoA hydratase / 3-hydroxybutyryl-CoA epimerase: fadB.
(15) (S)-Hydroxydecanoyl-CoA <=> 3-Oxodecanoyl-CoA. (S)-Hydroxydecanoyl-CoA + NAD+ <=> 3-Oxodecanoyl-CoA + NADH + H+ (R04743, EC 1.1.1.35). Catalysed by 3-hydroxyacyl-CoA dehydrogenase: pimF, fadB, BURPS1710b_2455.
(16) 3-Oxodecanoyl-CoA <=> Octanoyl-CoA + Acetyl-CoA. Octanoyl-CoA + Acetyl-CoA <=> CoA + 3-Oxodecanoyl-CoA (R03778, EC 2.3.1.16). Catalysed by acetyl-CoA acyltransferase: fadA, atoB-2.
(17) Octanoyl-CoA => trans-Oct-2-enoyl-CoA. Octanoyl-CoA + FAD <=> trans-Oct-2-enoyl-CoA + FADH2 (R03777, EC 1.3.8.7, 1.3.8.8). Catalysed by acyl-CoA dehydrogenase: BURPS1710b_0705, BURPS1710b_0818, BURPS1710b_1459, BURPS1710b_A0947, BURPS1710b_A1147; long-chain-acyl-CoA dehydrogenase: BURPS1710b_0285.
(18) trans-Oct-2-enoyl-CoA <=> (S)-3-Hydroxyoctanoyl-CoA. (S)-3-Hydroxyoctanoyl-CoA <=> trans-Oct-2-enoyl-CoA + H2O (R04746, EC 4.2.1.17). Catalysed by enoyl-CoA hydratase: paaF; 3-hydroxyacyl-CoA dehydrogenase / enoyl-CoA hydratase / 3-hydroxybutyryl-CoA epimerase: fadB.
(19) (S)-3-Hydroxyoctanoyl-CoA <=> 3-Oxooctanoyl-CoA. (S)-3-Hydroxyoctanoyl-CoA + NAD+ <=> 3-Oxooctanoyl-CoA + NADH + H+ (R04745, EC 1.1.1.35). Catalysed by 3-hydroxyacyl-CoA dehydrogenase / enoyl-CoA hydratase / 3-hydroxybutyryl-CoA epimerase: fadB; 3-hydroxyacyl-CoA dehydrogenase: pimF, fadB, BURPS1710b_2455.
(20) 3-Oxooctanoyl-CoA <=> Hexanoyl-CoA + Acetyl-CoA. Hexanoyl-CoA + Acetyl-CoA <=> CoA + 3-Oxooctanoyl-CoA (R04747, EC 2.3.1.16). Catalysed by acetyl-CoA acyltransferase: fadA, atoB-2.
(21) Hexanoyl-CoA => trans-Hex-2-enoyl-CoA. Hexanoyl-CoA + FAD <=> trans-Hex-2-enoyl-CoA + FADH2 (R04751, EC 1.3.8.7, 1.3.8.8). Catalysed by acyl-CoA dehydrogenase: BURPS1710b_0705, BURPS1710b_0818, BURPS1710b_1459, BURPS1710b_A0947, BURPS1710b_A1147; long-chain-acyl-CoA dehydrogenase: BURPS1710b_0285.
(22) trans-Hex-2-enoyl-CoA <=> (S)-Hydroxyhexanoyl-CoA. (S)-Hydroxyhexanoyl-CoA <=> trans-Hex-2-enoyl-CoA + H2O (R04749, EC 4.2.1.17). Catalysed by enoyl-CoA hydratase: paaF; 3-hydroxyacyl-CoA dehydrogenase / enoyl-CoA hydratase / 3-hydroxybutyryl-CoA epimerase: fadB.
(23) (S)-Hydroxyhexanoyl-CoA <=> 3-Oxohexanoyl-CoA. (S)-Hydroxyhexanoyl-CoA + NAD+ <=> 3-Oxohexanoyl-CoA + NADH + H+ (R04748, EC 1.1.1.35). Catalysed by 3-hydroxyacyl-CoA dehydrogenase / enoyl-CoA hydratase / 3-hydroxybutyryl-CoA epimerase: fadB; 3-hydroxyacyl-CoA dehydrogenase: pimF, fadB, BURPS1710b_2455.
(24) 3-Oxohexanoyl-CoA <=> Butanoyl-CoA + Acetyl-CoA. Acetyl-CoA + Butanoyl-CoA <=> CoA + 3-Oxohexanoyl-CoA (R01177, EC 2.3.1.16, 2.3.1.9). Catalysed by acetyl-CoA C-acetyltransferase: BURPS1710b_0286, fadA (BURPS1710b_0579), bktB (BURPS1710b_2325), phbA (BURPS1710b_2330), atoB-2; acetyl-CoA acyltransferase: fadA, atoB-2.
(25) Butanoyl-CoA => Crotonoyl-CoA. Butanoyl-CoA + FAD <=> FADH2 + Crotonoyl-CoA (R01175, EC 1.3.8.7). Catalysed by acyl-CoA dehydrogenase: BURPS1710b_0705, BURPS1710b_0818, BURPS1710b_1459, BURPS1710b_A0947, BURPS1710b_A1147.
(26) Crotonoyl-CoA <=> (S)-3-Hydroxybutanoyl-CoA. (S)-3-Hydroxybutanoyl-CoA <=> Crotonoyl-CoA + H2O (R03026, EC 4.2.1.17). Catalysed by enoyl-CoA hydratase: paaF; 3-hydroxyacyl-CoA dehydrogenase / enoyl-CoA hydratase / 3-hydroxybutyryl-CoA epimerase: fadB.
(27) (S)-3-Hydroxybutanoyl-CoA <=> Acetoacetyl-CoA. (S)-3-Hydroxybutanoyl-CoA + NAD+ <=> Acetoacetyl-CoA + NADH + H+ (R01975, EC 1.1.1.35). Catalysed by 3-hydroxyacyl-CoA dehydrogenase / enoyl-CoA hydratase / 3-hydroxybutyryl-CoA epimerase: fadB; 3-hydroxyacyl-CoA dehydrogenase: pimF, fadB, BURPS1710b_2455.
(28) Acetoacetyl-CoA <=> Acetyl-CoA. 2 Acetyl-CoA <=> CoA + Acetoacetyl-CoA (R00238, EC 2.3.1.16, 2.3.1.9). Catalysed by acetyl-CoA C-acetyltransferase: BURPS1710b_0286, fadA, bktB, phbA, atoB-2; acetyl-CoA acyltransferase: fadA, atoB-2.

[Further reactions]
- Hexadecanoic acid <=> Palmitoyl-CoA. ATP + Hexadecanoic acid + CoA <=> AMP + Palmitoyl-CoA + Diphosphate (R01280, EC 6.2.1.3). Catalysed by long-chain-fatty-acid---CoA ligase: BURPS1710b_1068, BURPS1710b_1957, BURPS1710b_3556, BURPS1710b_A1154.
- (S)-3-Hydroxybutanoyl-CoA <=> (R)-3-Hydroxybutanoyl-CoA (R03276, EC 5.1.2.3). Catalysed by 3-hydroxyacyl-CoA dehydrogenase / enoyl-CoA hydratase / 3-hydroxybutyryl-CoA epimerase: fadB.
- Glutaryl-CoA => Crotonoyl-CoA. Glutaryl-CoA + FAD <=> FADH2 + Crotonoyl-CoA + CO2 (R02487, EC 1.3.8.6). Catalysed by glutaryl-CoA dehydrogenase: BURPS1710b_3237.
- Primary alcohol <=> Aldehyde. Primary alcohol + NAD+ <=> Aldehyde + NADH + H+ (R00623, EC 1.1.1.1). Catalysed by S-(hydroxymethyl)glutathione dehydrogenase / alcohol dehydrogenase: flhA (BURPS1710b_1025); alcohol dehydrogenase, propanol-preferring: BURPS1710b_A1018, adhA (BURPS1710b_A1046); alcohol dehydrogenase: eutG (BURPS1710b_2237).
- Aldehyde <=> Fatty acid. Aldehyde + NAD+ + H2O <=> Fatty acid + NADH + H+ (R00631, EC 1.2.1.3). Catalysed by aldehyde dehydrogenase (NAD+): BURPS1710b_1235, aldA (BURPS1710b_2317).
- Fatty acid => omega-Hydroxy fatty acid. Fatty acid + Oxygen + 2 Reduced rubredoxin + 2 H+ <=> omega-Hydroxy fatty acid + 2 Oxidized rubredoxin + H2O (R01347, EC 1.14.15.3). Catalysed by alkane 1-monooxygenase: BURPS1710b_2801.
- Oxidized rubredoxin => Reduced rubredoxin. 2 Reduced rubredoxin + NAD+ + H+ <=> 2 Oxidized rubredoxin + NADH (R02000, EC 1.18.1.3). Catalysed by 3-phenylpropionate/trans-cinnamate dioxygenase ferredoxin reductase component: mopA (BURPS1710b_A2504).
- Reduced rubredoxin + Alkane => Primary alcohol + Oxidized rubredoxin. Alkane + 2 Reduced rubredoxin + Oxygen + 2 H+ <=> 2 Oxidized rubredoxin + Primary alcohol + H2O (R02281, EC 1.14.15.3). Catalysed by alkane 1-monooxygenase: BURPS1710b_2801.

[Modules complete in this genome]
- beta-Oxidation, acyl-CoA synthesis (M00086)
- beta-Oxidation (M00087)
